Organism: Pisum sativum
Source: MapMan bin assignment (PLAZA 5.0)

Genes assigned to this bin (3):
- Psat0s4060g0160
- Psat7g018640
- Psat4g072280

MapMan bin: Protein biosynthesis > aminoacyl-tRNA synthetase activities > asparagine-tRNA ligase
Identifier: 17.2.3
Parent bin: Protein biosynthesis > aminoacyl-tRNA synthetase activities
